Adenine and Adenosine Salvage I (SMP0645777)

Organism: Bacteroides sp. D20
Category: Metabolite Pathway / Metabolic
Propagated by homology from SMP0002081

Summary:
The salvage of adenine begins with adenine being transporter into the cytosol through a adeP hydrogen symporter. Once in the cytosol adenine is degraded by reacting with a ribose-1-phosphate through an adenosine phosphorylase resulting in the release of a phosphate and adenosine. Adenosine is then deaminated by reacting with water, a hydrogen ion and an adenosine deaminase resulting in the release of an ammonium and a inosine . Inosine then reacts with a phosphate through a inosine phosphorylase resulting in the release of a ribose 1-phosphate and a hypoxanthine. Hypoxanthine reacts with a PRPP through a hypoxanthine phosphoribosyltransferase resulting in the release of a pyrophosphate and a IMP molecule.

Proteins:
Sulfate permease; Phosphorylase; Adenine phosphoribosyltransferase

Genes in the diagram:
sulP, HMPREF0969_00190, HMPREF0969_00327, apt

Compounds and other labels in the diagram:
Acetylhomoserine; Adenine; Adenosine; Ammonium; Hydrogen Ion; Hypoxanthine; Inosine; Inosinic acid; Phosphate; Phosphoribosyl pyrophosphate; Pyrophosphate; Ribose 1-phosphate; Water